AGORA2 Porphyromonas gingivalis TDC60: Vitamin B2 metabolism
Organism: Porphyromonas gingivalis TDC60
12 reactions and 12 genes.
Reactions are grouped by the subsystem they have in other AGORA2 strains.

- D-ribulose 5-phosphate(2-) → 3,4-dihydroxy-2-butanone 4-phosphate + Formate + H+ in the cytoplasm. 3,4-Dihydroxy-2-butanone-4-phosphate synthase (EC 4.1.99.12), encoded by 1030843.3.1663_6.peg.
- 4-(1-D-Ribitylamino)-5-aminouracil + 3,4-dihydroxy-2-butanone 4-phosphate → 6,7-Dimethyl-8-(1-D-ribityl)lumazine + 2 H2O + phosphate in the cytoplasm. riboflavin synthase (EC 2.5.1.9), encoded by 1030843.3.1959_9.peg.
- 2 6,7-Dimethyl-8-(1-D-ribityl)lumazine → 4-(1-D-Ribitylamino)-5-aminouracil + Riboflavin in the cytoplasm. riboflavin synthase (EC 2.5.1.9), encoded by 1030843.3.1794_10.peg.
- ATP + Riboflavin → ADP + FMN + H+ in the cytoplasm. Riboflavin Kinase (EC 2.7.1.26), encoded by 1030843.3.847_17_19.peg.
- ATP + FMN + H+ → FAD + Diphosphate in the cytoplasm. FMN Adenylyltransferase (EC 2.7.7.2), encoded by 1030843.3.847_17_19.peg.
- 2,5-Diamino-6-(ribosylamino)-4-(3H)-pyrimidinone 5-phosphate + H2O + H+ → 5-Amino-6-(5-phosphoribosylamino)uracil + Ammonium in the cytoplasm. diaminohydroxyphosphoribosylaminopryrimidine deaminase (25drapp) (EC 3.5.4.26), encoded by 1030843.3.414_2_5.peg.
- 5-Amino-6-(5-phosphoribosylamino)uracil + H+ + NADPH → 5-Amino-6-(5-phosphoribitylamino)uracil + NADP+ in the cytoplasm. 5-amino-6-(5-phosphoribosylamino)uracil reductase (EC 1.1.1.193), encoded by 1030843.3.414_2_5.peg.
- 4 Fe2+ + 4 H+ + O2 → 4 Fe3+ + 2 H2O in the cytoplasm. Ferroxidase (EC 1.16.3.1), encoded by PGTDC60_RS01605.
- GTP + 3 H2O → 2,5-Diamino-6-hydroxy-4-(5-phosphoribosylamino)-pyrimidine + Formate + 2 H+ + Diphosphate in the cytoplasm. GTP cyclohydrolase II (EC 3.5.4.25), encoded by 1030843.3.1663_6.peg.
- 2,5-Diamino-6-hydroxy-4-(5-phosphoribosylamino)-pyrimidine + H2O + H+ → 5-Amino-6-(5-phosphoribosylamino)uracil + Ammonium in the cytoplasm. diaminohydroxyphosphoribosylaminopyrimidine deaminase (EC 3.5.4.26), encoded by PGTDC60_RS01925 and PGTDC60_RS01925.
- ATP + GTP → AMP + Guanosine 3-diphosphate 5-triphosphate + H+ in the cytoplasm. GTP diphosphokinase (EC 2.7.6.5), encoded by PGTDC60_RS00375 or PGTDC60_RS02870 or WP_013815648.1 or WP_013815156.1.
- H2O + NMN → phosphate + N-Ribosylnicotinamide in the cytoplasm. 5-Nucleotidase (dTMP) (EC 3.1.3.35, 3.1.3.5, 3.1.3.89), encoded by PGTDC60_RS01995.